L-histidine degradation into L-glutamate in Streptomyces tsukubensis

Class: Amino-acid degradation. Proteins placed by automatic annotation (unreviewed entries).

Sub-pathway: N-formimidoyl-L-glutamate from L-histidine
Step 1 of 3: histidine ammonia-lyase (EC 4.3.1.3). Genes: B1H18_09090 (A0A1V4ADD9)
  L-histidine = trans-urocanate + NH4(+) [RHEA:21232]
Step 2 of 3: urocanate hydratase (EC 4.2.1.49). Genes: hutU (B1H18_27970, A0A1V4A2C5)
  4-imidazolone-5-propanoate = trans-urocanate + H2O [RHEA:13101]
Step 3 of 3: imidazolonepropionase (EC 3.5.2.7). Genes: hutI (B1H18_27955, A0A1V4A211)
  4-imidazolone-5-propanoate + H2O = N-formimidoyl-L-glutamate [RHEA:23660]
